Pathway: Flagellar assembly - Bartonella bacilliformis
KEGG pathway bbk02040
Organism: Bartonella bacilliformis (Prokaryotes > Bacteria > Alphaproteobacteria > Bartonella)
Derived from the reference map by orthology, which does not show that the pathway is active here.
Class: Cellular Processes > Cell motility

Genes:
* fliE (BARBAKC583_1142): flagellar hook-basal body complex protein FliE [K02408]
* fliF (BARBAKC583_1129): flagellar M-ring protein FliF [K02409]
* BARBAKC583_1152: putative flagellar motor switch protein FliG [K02410]
* fliI (BARBAKC583_1145): flagellum-specific ATP synthase [K02412; EC 7.4.2.8]
* fliL (BARBAKC583_1136): flagellar basal body-associated protein FliL [K02415]
* fliM (BARBAKC583_1149): flagellar motor switch protein FliM [K02416]
* fliY (BARBAKC583_1151): flagellar motor switch protein fliY [K02417]
* fliP (BARBAKC583_1135): flagellar biosynthetic protein FliP [K02419]
* fliQ (BARBAKC583_1116): flagellar biosynthetic protein FliQ [K02420]
* fliR (BARBAKC583_1159): flagellar biosynthetic protein FliR [K02421]
* flhA (BARBAKC583_1160): flagellar biosynthesis protein FlhA [K02400]
* flhB (BARBAKC583_1153): flagellar biosynthetic protein FlhB [K02401]
* flgA (BARBAKC583_1140): flagella basal body P-ring formation protein FlgA [K02386]
* flgB (BARBAKC583_1144): flagellar basal-body rod protein FlgB [K02387]
* flgC (BARBAKC583_1143): flagellar basal-body rod protein FlgC [K02388]
* flgD (BARBAKC583_1117): flagellar hook capping protein [K02389]
* flgE (BARBAKC583_1122): flagellar hook protein FlgE [K02390]
* BARBAKC583_1146: putative flagellar basal-body rod protein FlgF [K02391]
* flgG (BARBAKC583_1141): flagellar basal-body rod protein FlgG [K02392]
* flgH (BARBAKC583_1137): flagellar L-ring protein FlgH [K02393]
* flgI (BARBAKC583_1139): flagellar P-ring protein FlgI [K02394]
* BARBAKC583_1157: conserved hypothetical protein [K02395]
* flgK (BARBAKC583_1121): flagellar hook-associated protein FlgK [K02396]
* BARBAKC583_1120: putative flagellar hook-associated protein 3 (HAP3) [K02397]
* flaA (BARBAKC583_1040): flagellin A [K02406]
* motA (BARBAKC583_1148): lateral flagellar motor protein MotA [K02556]
* BARBAKC583_1127: putative flagellar motor protein MotB [K02557]
* BARBAKC583_1126: putative flagellar motor protein [K10564]
* BARBAKC583_1125: putative flagellar motor protein [K10565]
* rpoD (BARBAKC583_0966): RNA polymerase sigma factor RpoD [K03086]
